# Enzyme classification > EC_2 transferases

Organism: Carica papaya
Source: MapMan bin assignment (PLAZA 5.0)

Enzyme classification > EC_2 transferases > EC_2.1 transferase transferring one-carbon group (32):
Cpa.g.c30706.1, Cpa.g.c31560, Cpa.g.sc116.2, Cpa.g.sc116.3, Cpa.g.sc116.4, Cpa.g.sc1267.1, Cpa.g.sc136.38, Cpa.g.sc170.1, Cpa.g.sc170.2, Cpa.g.sc170.3, Cpa.g.sc177.6, Cpa.g.sc19.69, Cpa.g.sc199.8, Cpa.g.sc2.175, Cpa.g.sc20.130, Cpa.g.sc21.115, Cpa.g.sc26.315, Cpa.g.sc40.74, Cpa.g.sc50.5, Cpa.g.sc50.6, Cpa.g.sc57.82, Cpa.g.sc57.83, Cpa.g.sc6.155, Cpa.g.sc6.158, Cpa.g.sc6.161,
Cpa.g.sc6.162, Cpa.g.sc6.164, Cpa.g.sc65.102, Cpa.g.sc65.103, Cpa.g.sc70.67, Cpa.g.sc700.2, Cpa.g.sc99.37

Enzyme classification > EC_2 transferases > EC_2.2 transferase transferring aldehyde or ketonic group (1):
Cpa.g.sc29.127

Enzyme classification > EC_2 transferases > EC_2.3 acyltransferase (31):
- Cpa.g.c32225
- Cpa.g.sc99.30
- Cpa.g.sc26.192
- Cpa.g.sc383.5
- Cpa.g.c34860
- Cpa.g.sc21.172
- Cpa.g.sc46.186
- Cpa.g.sc46.171
- Cpa.g.sc46.172
- Cpa.g.c31069.2
- Cpa.g.sc46.185
- Cpa.g.sc26.197
- Cpa.g.sc26.195
- Cpa.g.sc918.1
- Cpa.g.sc23.150
- Cpa.g.sc79.54
- Cpa.g.sc14.187
- Cpa.g.sc117.81
- Cpa.g.sc55.106
- Cpa.g.sc26.196
- Cpa.g.sc26.194
- Cpa.g.sc46.187
- Cpa.g.sc95.17
- Cpa.g.sc383.4
- Cpa.g.sc14.186
- Cpa.g.sc26.191
- Cpa.g.sc383.3
- Cpa.g.sc26.193
- Cpa.g.sc1.184
- Cpa.g.sc16.122
- Cpa.g.sc383.1

Enzyme classification > EC_2 transferases > EC_2.4 glycosyltransferase (100):
Cpa.g.sc157.30, Cpa.g.sc19.244, Cpa.g.sc70.34, Cpa.g.sc42.123, Cpa.g.sc1205.2, Cpa.g.sc36.153, Cpa.g.sc5.145, Cpa.g.sc158.11, Cpa.g.sc3659.2, Cpa.g.c47708, Cpa.g.sc129.52, Cpa.g.sc1205.3, Cpa.g.sc1.23, Cpa.g.sc81.38, Cpa.g.sc5.138, Cpa.g.sc7.119, Cpa.g.sc80.9, Cpa.g.sc90.21, Cpa.g.sc5.139, Cpa.g.sc3.3, Cpa.g.sc69.13, Cpa.g.sc104.29, Cpa.g.sc46.189, Cpa.g.sc5.143, Cpa.g.sc8.136,
Cpa.g.sc23.38, Cpa.g.sc19.246, Cpa.g.sc95.62, Cpa.g.sc2.137, Cpa.g.sc233.24, Cpa.g.sc81.29, Cpa.g.sc5.146, Cpa.g.sc233.26, Cpa.g.sc208.1, Cpa.g.sc19.243, Cpa.g.c40501, Cpa.g.sc50.100, Cpa.g.sc81.31, Cpa.g.sc21.166, Cpa.g.c41702, Cpa.g.sc112.64, Cpa.g.sc8.227, Cpa.g.sc233.25, Cpa.g.c33896, Cpa.g.sc55.73, Cpa.g.sc6.92, Cpa.g.sc8.266, Cpa.g.sc233.21, Cpa.g.sc5.342, Cpa.g.sc8.121,
Cpa.g.sc59.19, Cpa.g.sc81.42, Cpa.g.sc85.124, Cpa.g.c44999, Cpa.g.sc452.5, Cpa.g.sc81.32, Cpa.g.sc3.218, Cpa.g.c27001.5, Cpa.g.sc106.99, Cpa.g.sc59.17, Cpa.g.sc19.245, Cpa.g.sc1056.1, Cpa.g.sc1028.3, Cpa.g.sc5.137, Cpa.g.sc8.271, Cpa.g.sc1205.1, Cpa.g.sc59.18, Cpa.g.sc198.12, Cpa.g.sc36.150, Cpa.g.c30463.2, Cpa.g.c44595, Cpa.g.sc19.19, Cpa.g.sc19.242, Cpa.g.sc2573.1, Cpa.g.sc81.46,
Cpa.g.sc42.124, Cpa.g.sc2.171, Cpa.g.sc233.23, Cpa.g.sc84.101, Cpa.g.sc8.229, Cpa.g.sc38.50, Cpa.g.sc84.97, Cpa.g.sc81.40, Cpa.g.sc178.5, Cpa.g.sc163.13, Cpa.g.sc157.21, Cpa.g.sc64.59, Cpa.g.c32224, Cpa.g.sc55.12, Cpa.g.sc81.27, Cpa.g.sc5.142, Cpa.g.sc36.152, Cpa.g.sc1.22, Cpa.g.sc233.22, Cpa.g.sc2.368, Cpa.g.sc5.341, Cpa.g.sc135.8, Cpa.g.sc85.125, Cpa.g.sc34.46, Cpa.g.sc124.34

Enzyme classification > EC_2 transferases > EC_2.5 transferase transferring alkyl or aryl group, other than methyl group (13):
Cpa.g.sc11.22 Cpa.g.sc117.57 Cpa.g.sc117.58 Cpa.g.sc117.59 Cpa.g.sc117.61 Cpa.g.sc131.64 Cpa.g.sc1551.1 Cpa.g.sc3.61 Cpa.g.sc47.71 Cpa.g.sc47.73 Cpa.g.sc58.104 Cpa.g.sc73.12 Cpa.g.sc98.32

Enzyme classification > EC_2 transferases > EC_2.6 transferase transferring nitrogenous group (2):
- Cpa.g.sc100.2
- Cpa.g.sc86.22

Enzyme classification > EC_2 transferases > EC_2.7 transferase transferring phosphorus-containing group (198):
Cpa.g.sc86.49, Cpa.g.sc4129.1, Cpa.g.sc12.199, Cpa.g.sc81.22, Cpa.g.sc27.173, Cpa.g.sc61.43, Cpa.g.sc69.17, Cpa.g.sc28.121, Cpa.g.c45433, Cpa.g.c47057, Cpa.g.sc170.30, Cpa.g.sc2.274, Cpa.g.sc198.28, Cpa.g.sc3.416, Cpa.g.sc1561.1, Cpa.g.sc3.498, Cpa.g.sc78.64, Cpa.g.sc44.141, Cpa.g.c42041, Cpa.g.sc2.156, Cpa.g.sc60.88, Cpa.g.sc756.1, Cpa.g.sc128.60, Cpa.g.sc40.13, Cpa.g.sc170.46,
Cpa.g.sc6.432, Cpa.g.sc34.209, Cpa.g.sc67.50, Cpa.g.sc27.172, Cpa.g.c26619, Cpa.g.sc42.85, Cpa.g.sc160.5, Cpa.g.sc3109.1, Cpa.g.sc48.217, Cpa.g.sc131.3, Cpa.g.c38386, Cpa.g.sc1116.3, Cpa.g.sc64.71, Cpa.g.sc21.162, Cpa.g.sc37.177, Cpa.g.sc64.40, Cpa.g.c39171.2, Cpa.g.sc60.90, Cpa.g.sc48.19, Cpa.g.sc3.493, Cpa.g.sc65.128, Cpa.g.sc31.102, Cpa.g.sc18.214, Cpa.g.sc11.49, Cpa.g.sc86.54,
Cpa.g.c33380, Cpa.g.sc37.80, Cpa.g.sc50.59, Cpa.g.sc129.17, Cpa.g.sc144.5, Cpa.g.sc108.36, Cpa.g.sc56.45, Cpa.g.sc1155.3, Cpa.g.sc98.59, Cpa.g.sc131.6, Cpa.g.sc46.54, Cpa.g.sc44.129, Cpa.g.sc3.13, Cpa.g.sc51.112, Cpa.g.sc60.85, Cpa.g.sc85.48, Cpa.g.sc131.5, Cpa.g.sc184.20, Cpa.g.sc3.494, Cpa.g.sc1770.1, Cpa.g.sc51.42, Cpa.g.sc16.44, Cpa.g.c41455, Cpa.g.sc25.17, Cpa.g.sc206.3,
Cpa.g.sc31.92, Cpa.g.sc66.78, Cpa.g.sc204.1, Cpa.g.c27606.2, Cpa.g.sc60.83, Cpa.g.sc36.26, Cpa.g.sc34.35, Cpa.g.sc17.44, Cpa.g.sc66.29, Cpa.g.sc3.479, Cpa.g.sc189.29, Cpa.g.sc3040.1, Cpa.g.sc13.10, Cpa.g.sc3.40, Cpa.g.sc25.139, Cpa.g.sc14.133, Cpa.g.sc98.13, Cpa.g.sc878.2, Cpa.g.sc82.50, Cpa.g.c38204, Cpa.g.sc199.24, Cpa.g.sc2055.1, Cpa.g.sc27.165, Cpa.g.sc86.70, Cpa.g.c36769,
Cpa.g.c37590, Cpa.g.sc65.68, Cpa.g.sc163.18, Cpa.g.sc6.309, Cpa.g.sc102.3, Cpa.g.sc25.207, Cpa.g.sc8.244, Cpa.g.sc62.71, Cpa.g.sc60.87, Cpa.g.sc3.499, Cpa.g.sc2.387, Cpa.g.sc20.180, Cpa.g.sc139.53, Cpa.g.sc1.249, Cpa.g.sc26.72, Cpa.g.sc1571.2, Cpa.g.sc37.122, Cpa.g.c40728, Cpa.g.sc1.62, Cpa.g.sc55.135, Cpa.g.c45513, Cpa.g.sc14.64, Cpa.g.sc9.244, Cpa.g.sc27.215, Cpa.g.sc194.6,
Cpa.g.c39277, Cpa.g.sc117.42, Cpa.g.sc165.48, Cpa.g.sc66.43, Cpa.g.sc113.44, Cpa.g.sc126.39, Cpa.g.sc49.131, Cpa.g.c32930, Cpa.g.sc62.145, Cpa.g.sc18.246, Cpa.g.sc27.169, Cpa.g.sc3.497, Cpa.g.sc702.1, Cpa.g.sc214.18, Cpa.g.sc146.39, Cpa.g.c47666, Cpa.g.sc151.23, Cpa.g.sc81.15, Cpa.g.sc34.33, Cpa.g.sc2557.1, Cpa.g.sc8.37, Cpa.g.sc386.8, Cpa.g.sc12.10, Cpa.g.sc7.219, Cpa.g.sc90.17,
Cpa.g.sc1.142, Cpa.g.sc9.297, Cpa.g.sc98.14, Cpa.g.sc50.69, Cpa.g.sc119.49, Cpa.g.c45061, Cpa.g.sc2228.2, Cpa.g.sc34.176, Cpa.g.sc39.95, Cpa.g.sc6.254, Cpa.g.sc5.103, Cpa.g.c42458, Cpa.g.sc33.152, Cpa.g.sc1524.1, Cpa.g.sc27.68, Cpa.g.sc2204.1, Cpa.g.sc48.235, Cpa.g.sc3.480, Cpa.g.sc3.337, Cpa.g.c33874, Cpa.g.sc131.46, Cpa.g.sc2.233, Cpa.g.sc70.52, Cpa.g.c43268, Cpa.g.sc442.1,
Cpa.g.sc5.58, Cpa.g.c26718.3, Cpa.g.sc103.61, Cpa.g.sc8.33, Cpa.g.sc7.174, Cpa.g.sc197.29, Cpa.g.sc117.43, Cpa.g.sc170.48, Cpa.g.sc40.29, Cpa.g.sc59.96, Cpa.g.c48134, Cpa.g.sc1.307, Cpa.g.sc3.496, Cpa.g.c29663, Cpa.g.sc52.76, Cpa.g.sc561.3, Cpa.g.sc73.93, Cpa.g.sc55.111, Cpa.g.sc21.30, Cpa.g.sc42.104, Cpa.g.sc51.62, Cpa.g.sc170.4, Cpa.g.sc65.78

Enzyme classification > EC_2 transferases > EC_2.8 transferase transferring sulfur-containing group (5):
- Cpa.g.c45785
- Cpa.g.sc34.16
- Cpa.g.sc3.242
- Cpa.g.sc266.1
- Cpa.g.sc71.16

Identifier: 50.2
Parent bin: Enzyme classification
Child terms with annotated genes: Enzyme classification > EC_2 transferases > EC_2.1 transferase transferring one-carbon group (32); Enzyme classification > EC_2 transferases > EC_2.2 transferase transferring aldehyde or ketonic group (1); Enzyme classification > EC_2 transferases > EC_2.3 acyltransferase (31); Enzyme classification > EC_2 transferases > EC_2.4 glycosyltransferase (100); Enzyme classification > EC_2 transferases > EC_2.5 transferase transferring alkyl or aryl group, other than methyl group (13); Enzyme classification > EC_2 transferases > EC_2.6 transferase transferring nitrogenous group (2); Enzyme classification > EC_2 transferases > EC_2.7 transferase transferring phosphorus-containing group (198); Enzyme classification > EC_2 transferases > EC_2.8 transferase transferring sulfur-containing group (5)
